5-aminoimidazole ribonucleotide biosynthesis II in Saccharina latissima
Subsystem of 16bestgem Saccharina latissima FEMALE, a genome-scale metabolic model of Saccharina latissima. It holds 4 reactions and 12 genes.

1. 5-Phospho-D-ribosylamine:glycine ligase (ADP-forming) (GLYRIBONUCSYN-RXN)
   5-phospho-β-D-ribosylamine + ATP + glycine -> H+ + ADP + phosphate + N1-(5-phospho-β-D-ribosyl)glycinamide  (cytosol)
   Genes: (S_latissima_F_contig1610_4177_1) or (S_latissima_F_contig379_10753_1) or (S_latissima_F_contig157_3937_1)

2. 2-(Formamido)-N1-(5-phosphoribosyl)acetamidine cyclo-ligase (AIRS-RXN)
   ATP + 2-(formamido)-N1-(5-phospho-β-D-ribosyl)acetamidine -> H+ + ADP + phosphate + 5-amino-1-(5-phospho-β-D-ribosyl)imidazole  (cytosol)
   Genes: (S_latissima_F_contig1610_4177_1) or (S_latissima_F_contig157_3937_1) or (S_latissima_F_contig379_10753_1)

3. 5'-Phosphoribosylformylglycinamide:L-glutamine amido-ligase (FGAMSYN-RXN)
   H2O + N2-formyl-N1-(5-phospho-β-D-ribosyl)glycinamide + ATP + L-glutamine -> H+ + L-glutamate + ADP + phosphate + 2-(formamido)-N1-(5-phospho-β-D-ribosyl)acetamidine  (cytosol)
   Genes: (S_latissima_F_contig2268_6999_1) or (S_latissima_F_contig255_7983_1)

4. 5-Phosphoribosylamine:pyrophosphate phosphoribosyltransferase (PRPPAMIDOTRANS-RXN)
   5-phospho-β-D-ribosylamine + diphosphate + L-glutamate <-> 5-phospho-α-D-ribose 1-diphosphate + L-glutamine + H2O  (cytosol)
   Genes: (S_latissima_F_contig17_4563_1) or (S_latissima_F_contig446_11853_1) or (S_latissima_F_contig1137_1133_1) or (S_latissima_F_contig1073_627_1) or (S_latissima_F_contig1298_2234_1 and S_latissima_F_contig140_2962_1) or (S_latissima_F_contig273_8523_1) or (S_latissima_F_contig446_11853_1 and S_latissima_F_contig17_4563_1)